One subsystem of Path2Models BMID000000141859, a genome-scale metabolic model of Malassezia globosa (strain ATCC MYA-4612 / CBS 7966): 24 reactions and 12 genes.
The model assigns no subsystems; reactions are grouped by the KEGG pathway of their KEGG reaction, so a group may be only a fragment of its pathway. Arrows are two-way because the pipeline did not curate directions.

1. myristoyl-CoA:acetylCoA C-myristoyltransferase, EC 2.3.1.155, 2.3.1.16, 2.3.1.9
   CoA + 3-oxopalmitoyl-CoA(4-) ⇌ acetyl-CoA(4-) + myristoyl-CoA(4-)  (intracellular)
   Genes: MGL_1340 or MGL_3510
   KEGG R03991

2. Lauroyl-CoA:acetyl-CoA C-acyltransferase, EC 2.3.1.155, 2.3.1.16, 2.3.1.9
   CoA + 3-oxotetradecanoyl-CoA ⇌ acetyl-CoA(4-) + lauroyl-CoA(4-)  (intracellular)
   Genes: MGL_1340 or MGL_3510
   KEGG R03858

3. Decanoyl-CoA:acetyl-CoA C-acyltransferase, EC 2.3.1.155, 2.3.1.16, 2.3.1.9
   CoA + 3-oxolauroyl-CoA ⇌ acetyl-CoA(4-) + decanoyl-CoA  (intracellular)
   Genes: MGL_1340 or MGL_3510
   KEGG R04742

4. Octanoyl-CoA:acetyl-CoA C-acyltransferase, EC 2.3.1.155, 2.3.1.16, 2.3.1.9
   CoA + 3-oxodecanoyl-CoA ⇌ acetyl-CoA(4-) + octanoyl-CoA(4-)  (intracellular)
   Genes: MGL_1340 or MGL_3510
   KEGG R03778

5. Hexanoyl-CoA:acetyl-CoA C-acyltransferase, EC 2.3.1.155, 2.3.1.16, 2.3.1.9
   CoA + 3-oxooctanoyl-CoA ⇌ acetyl-CoA(4-) + hexanoyl-CoA  (intracellular)
   Genes: MGL_1340 or MGL_3510
   KEGG R04747

6. butanoyl-CoA:acetyl-CoA C-butanoyltransferase, EC 2.3.1.155, 2.3.1.16, 2.3.1.9
   CoA + 3-oxohexanoyl-CoA ⇌ acetyl-CoA(4-) + butanoyl-CoA  (intracellular)
   Genes: MGL_1340 or MGL_0566 or MGL_3510
   KEGG R01177

7. Acyl-CoA:acetyl-CoA C-acyltransferase, EC 2.3.1.16
   CoA + 3-oxo-fatty acyl-CoA ⇌ acetyl-CoA(4-) + acyl-CoA  (intracellular)
   Genes: MGL_1340
   KEGG R00391

8. acyl-CoA:NADP+ 2-oxidoreductase, EC 1.3.1.37, 1.3.1.38, 1.3.1.8, 1.3.1.93
   H(+) + trans-2,3-didehydroacyl-CoA + NADPH ⇌ acyl-CoA + NADP(+)  (intracellular)
   Genes: MGL_0166
   KEGG R00385, R00387

9. (3R)-3-Hydroxyacyl-CoA:NADP+ oxidoreductase, EC 1.1.1.330, 1.1.1.36
   H(+) + NADPH + 3-oxo-fatty acyl-CoA ⇌ NADP(+) + (R)-3-hydroxyacyl-CoA  (intracellular)
   Genes: MGL_1839
   KEGG R01779

10. hexadecanoyl-CoA:NADP+ trans-2-oxidoreductase, EC 1.3.1.38, 1.3.1.8
   H(+) + (E)-hexadec-2-enoyl-CoA + NADPH ⇌ NADP(+) + palmitoyl-CoA  (intracellular)
   Genes: MGL_3154 or MGL_4209
   KEGG R01278

11. trans-Tetradec-2-enoyl-CoA reductase, EC 1.3.1.38, 1.3.1.8
   H(+) + NADPH + trans-tetradec-2-enoyl-CoA ⇌ myristoyl-CoA(4-) + NADP(+)  (intracellular)
   Genes: MGL_3154 or MGL_4209
   KEGG R03989

12. trans-Dodec-2-enoyl-CoA reductase, EC 1.3.1.38, 1.3.1.8
   H(+) + NADPH + trans-dodec-2-enoyl-CoA(4-) ⇌ lauroyl-CoA(4-) + NADP(+)  (intracellular)
   Genes: MGL_3154 or MGL_4209
   KEGG R03856

13. trans-Dec-2-enoyl-CoA reductase, EC 1.3.1.38, 1.3.1.8
   H(+) + trans-dec-2-enoyl-CoA + NADPH ⇌ decanoyl-CoA + NADP(+)  (intracellular)
   Genes: MGL_3154 or MGL_4209
   KEGG R04753

14. trans-Oct-2-enoyl-CoA reductase, EC 1.3.1.38, 1.3.1.8
   H(+) + NADPH + trans-oct-2-enoyl-CoA ⇌ octanoyl-CoA(4-) + NADP(+)  (intracellular)
   Genes: MGL_3154 or MGL_4209
   KEGG R03776

15. trans-Hex-2-enoyl-CoA reductase, EC 1.3.1.38, 1.3.1.8
   H(+) + NADPH + trans-hex-2-enoyl-CoA ⇌ NADP(+) + hexanoyl-CoA  (intracellular)
   Genes: MGL_3154 or MGL_4209
   KEGG R06985

16. Palmitoyl-CoA hydrolase, EC 3.1.2.2, 3.1.2.22
   H2O + palmitoyl-CoA ⇌ H(+) + palmitate + CoA  (intracellular)
   Genes: MGL_1417 or MGL_0129 or MGL_3626
   KEGG R01274

17. (S)-hydroxydecanoyl-CoA:NAD+ oxidoreductase, EC 1.1.1.211, 1.1.1.35
   H(+) + NADH(2-) + 3-oxodecanoyl-CoA ⇌ (S)-3-hydroxydecanoyl-CoA + NAD(+)  (intracellular)
   Genes: MGL_2947
   KEGG R04743

18. (S)-hydroxyoctanoyl-CoA:NAD+ oxidoreductase, EC 1.1.1.211, 1.1.1.35
   H(+) + NADH(2-) + 3-oxooctanoyl-CoA ⇌ (S)-3-hydroxyoctanoyl-CoA + NAD(+)  (intracellular)
   Genes: MGL_2947
   KEGG R04745

19. (S)-hydroxyhexanoyl-CoA:NAD+ oxidoreductase, EC 1.1.1.211, 1.1.1.35
   H(+) + NADH(2-) + 3-oxohexanoyl-CoA ⇌ (S)-3-hydroxyhexanoyl-CoA + NAD(+)  (intracellular)
   Genes: MGL_2947
   KEGG R04748

20. (3S)-3-Hydroxyacyl-CoA:NAD+ oxidoreductase, EC 1.1.1.211, 1.1.1.35
   H(+) + NADH(2-) + 3-oxo-fatty acyl-CoA ⇌ NAD(+) + (S)-3-hydroxyacyl-CoA  (intracellular)
   Genes: MGL_2947
   KEGG R01778

21. (3S)-3-Hydroxyacyl-CoA hydro-lyase, EC 4.2.1.134, 4.2.1.17, 4.2.1.74
   H2O + trans-2,3-didehydroacyl-CoA ⇌ (S)-3-hydroxyacyl-CoA  (intracellular)
   Genes: MGL_2260
   KEGG R02685

22. (S)-3-hydroxydodecanoyl-CoA:NAD+ oxidoreductase, EC 1.1.1.211, 1.1.1.35
   H(+) + NADH(2-) + 3-oxolauroyl-CoA ⇌ (S)-3-hydroxylauroyl-CoA + NAD(+)  (intracellular)
   Genes: MGL_2947
   KEGG R04741

23. (S)-3-Hydroxytetradecanoyl-CoA:NAD+ oxidoreductase, EC 1.1.1.211, 1.1.1.35
   H(+) + NADH(2-) + 3-oxotetradecanoyl-CoA ⇌ (S)-3-hydroxytetradecanoyl-CoA + NAD(+)  (intracellular)
   Genes: MGL_2947
   KEGG R04739

24. (S)-3-Hydroxyhexadecanoyl-CoA:NAD+ oxidoreductase, EC 1.1.1.211, 1.1.1.35
   H(+) + NADH(2-) + 3-oxopalmitoyl-CoA(4-) ⇌ NAD(+) + (S)-3-hydroxypalmitoyl-CoA  (intracellular)
   Genes: MGL_2947
   KEGG R04737

Genes: MGL_1417, MGL_0129, MGL_3626, MGL_1340, MGL_3510, MGL_2947, MGL_0566, MGL_1839, MGL_0166, MGL_2260, MGL_3154, MGL_4209

Subsystem: Fatty acid elongation